Guanine degradation in Halobacteriovorax marinus SJ

Class: Purine metabolism. Proteins placed by automatic annotation (unreviewed entries).

Other members. Genes: guaD (BMS_1461, E1X093)
